Vitamin B6 metabolism - Paraoerskovia sediminicola
KEGG pathway psek00750
Organism: Paraoerskovia sediminicola (Prokaryotes > Bacteria > Actinomycetota > Paraoerskovia)
The steps and any description are KEGG's general ones. This genome's genes are matched to them by orthology.
Class: Metabolism > Metabolism of cofactors and vitamins

## Reactions
* 2-Oxo-3-hydroxy-4-phosphobutanoate <=> O-Phospho-4-hydroxy-L-threonine. O-Phospho-4-hydroxy-L-threonine + 2-Oxoglutarate <=> 2-Oxo-3-hydroxy-4-phosphobutanoate + L-Glutamate (R05085, EC 2.6.1.52). Catalysed by phosphoserine aminotransferase: GCM125_19720.
* Pyridoxine phosphate => Pyridoxal phosphate. Pyridoxine phosphate + Oxygen <=> Hydrogen peroxide + Pyridoxal phosphate (R00278, EC 1.4.3.5). Catalysed by pyridoxamine 5'-phosphate oxidase: pdxH (GCM125_11950).
* D-Ribose 5-phosphate + D-Glyceraldehyde 3-phosphate + L-Glutamine => Pyridoxal phosphate. D-Ribose 5-phosphate + D-Glyceraldehyde 3-phosphate + L-Glutamine <=> Pyridoxal phosphate + L-Glutamate + 3 H2O + Orthophosphate (R10089, EC 4.3.3.6). Catalysed by pyridoxal 5'-phosphate synthase pdxS subunit: pdxS (GCM125_27680); pyridoxal 5'-phosphate synthase pdxT subunit: pdxT (GCM125_27720).
* O-Phospho-4-hydroxy-L-threonine => 4-Hydroxy-L-threonine. O-Phospho-4-hydroxy-L-threonine + H2O <=> 4-Hydroxy-L-threonine + Orthophosphate (R05086, EC 4.2.3.1). Catalysed by threonine synthase: GCM125_22480.
* Pyridoxine <=> Pyridoxal. Pyridoxine + Oxygen <=> Pyridoxal + Hydrogen peroxide (R01711, EC 1.4.3.5). Catalysed by pyridoxamine 5'-phosphate oxidase: pdxH.
* Pyridoxamine phosphate => Pyridoxal phosphate. Pyridoxamine phosphate + H2O + Oxygen <=> Pyridoxal phosphate + Ammonia + Hydrogen peroxide (R00277, EC 1.4.3.5). Catalysed by pyridoxamine 5'-phosphate oxidase: pdxH.
* Pyridoxamine <=> Pyridoxal. Pyridoxamine + H2O + Oxygen <=> Pyridoxal + Ammonia + Hydrogen peroxide (R01710, EC 1.4.3.5). Catalysed by pyridoxamine 5'-phosphate oxidase: pdxH.

## Modules complete in this genome
* Pyridoxal phosphate biosynthesis, R5P + glyceraldehyde-3P + glutamine => pyridoxal-P (M00916)
